Adenosylcobalamin biosynthesis in Stakelama sediminis

Class: Cofactor biosynthesis. Proteins placed by automatic annotation (unreviewed entries).

Sub-pathway: adenosylcobalamin from cob(II)yrinate a,c-diamide
Step 2 of 7: corrinoid adenosyltransferase (EC 2.5.1.17). Genes: FHR23_000638 (A0A840YVK3)
  2 cob(II)yrinate a,c diamide + reduced [electron-transfer flavoprotein] + 2 ATP = 2 adenosylcob(III)yrinate a,c-diamide + 2 triphosphate + oxidized [electron-transfer flavoprotein] + 3 H(+) [RHEA:11528]
  2 cob(II)alamin + reduced [electron-transfer flavoprotein] + 2 ATP = 2 adenosylcob(III)alamin + 2 triphosphate + oxidized [electron-transfer flavoprotein] + 3 H(+) [RHEA:28671]
